Amino sugar and nucleotide sugar metabolism - Gordonibacter pamelaeae
KEGG pathway gpa00520
Organism: Gordonibacter pamelaeae (Prokaryotes > Bacteria > Actinomycetota > Gordonibacter)
Genes are placed on KEGG's reference pathway by orthology. The organism may not use every step.
Class: Metabolism > Glycan biosynthesis and metabolism

[Reactions]
* D-Fructose 6-phosphate => D-Glucosamine 6-phosphate. L-Glutamine + D-Fructose 6-phosphate <=> L-Glutamate + D-Glucosamine 6-phosphate (R00768, EC 2.6.1.16). Catalysed by glutamine---fructose-6-phosphate transaminase (isomerizing): GPA_24990.
* UDP-N-acetyl-alpha-D-glucosamine => UDP-N-acetyl-3-(1-carboxyvinyl)-D-glucosamine. Phosphoenolpyruvate + UDP-N-acetyl-alpha-D-glucosamine <=> UDP-N-acetyl-3-(1-carboxyvinyl)-D-glucosamine + Orthophosphate (R00660, EC 2.5.1.7). Catalysed by UDP-N-acetylglucosamine 1-carboxyvinyltransferase: GPA_31730.
* D-Glucose 1-phosphate <=> UDP-glucose. UTP + D-Glucose 1-phosphate <=> Diphosphate + UDP-glucose (R00289, EC 2.7.7.9). Catalysed by UTP--glucose-1-phosphate uridylyltransferase: GPA_08430.
* UDP-glucose => UDP-glucuronate. UDP-glucose + H2O + 2 NAD+ <=> UDP-glucuronate + 2 NADH + 2 H+ (R00286, EC 1.1.1.22). Catalysed by UDPglucose 6-dehydrogenase: GPA_17490.
* UDP-alpha-D-galactose <=> UDP-alpha-D-galactofuranose (R00505, EC 5.4.99.9). Catalysed by UDP-galactopyranose mutase: GPA_04770.
* D-Glucosamine 6-phosphate => D-Fructose 6-phosphate. D-Glucosamine 6-phosphate + H2O <=> D-Fructose 6-phosphate + Ammonia (R00765, EC 3.5.99.6). Catalysed by glucosamine-6-phosphate deaminase: GPA_21740.
* UDP-N-acetyl-alpha-D-glucosamine <=> UDP-N-acetyl-D-mannosamine (R00420, EC 5.1.3.14). Catalysed by UDP-N-acetylglucosamine 2-epimerase (non-hydrolysing): GPA_01100, GPA_20950.
* N-Acetyl-D-glucosamine <=> N-Acetyl-D-mannosamine (R01207, EC 5.1.3.8). Catalysed by N-acylglucosamine 2-epimerase: GPA_21700.
* alpha-D-Glucose 6-phosphate <=> beta-D-Fructose 6-phosphate (R02740, EC 5.3.1.9). Catalysed by glucose-6-phosphate isomerase: GPA_11670.
* alpha-D-Glucose 6-phosphate <=> D-Fructose 6-phosphate (R13199, EC 5.3.1.9). Catalysed by glucose-6-phosphate isomerase: GPA_11670.
* UDP-L-arabinose <=> UDP-L-arabinofuranose (R09009, EC 5.4.99.9). Catalysed by UDP-galactopyranose mutase: GPA_04770.
